LPS lipid A biosynthesis in Xenorhabdus poinarii G6

Class: Bacterial outer membrane biogenesis. Proteins placed by automatic annotation (unreviewed entries).

Member: glucosamine-1-phosphate N-acetyltransferase (EC 2.3.1.157); UDP-N-acetylglucosamine diphosphorylase (EC 2.7.7.23). Genes: glmU (XPG1_0013, A0A068QXD0)
  alpha-D-glucosamine 1-phosphate + acetyl-CoA = N-acetyl-alpha-D-glucosamine 1-phosphate + CoA + H(+) [RHEA:13725]
  N-acetyl-alpha-D-glucosamine 1-phosphate + UTP + H(+) = UDP-N-acetyl-alpha-D-glucosamine + diphosphate [RHEA:13509]
